One subsystem of Flavobacterium_frigidarium_S25_bc21__testmultiplegenomes.RAST.fbamodel (TheMEMOLab/SalmonMicrobialGenomeAtlas_SMGA), a genome-scale metabolic model of Flavobacterium frigidarium: 3 reactions and 4 genes.
The model file names no subsystems; reactions are grouped by the subsystem or pathway that their identifiers have in BiGG, VMH, KEGG or MetaCyc, so a group may be only a fragment of its pathway.

1. 1,4-dihydroxy-2-naphthoate octaprenyltransferase, EC 2.5.1.74
   1-4-Dihydroxy-2-naphthoate + Farnesylfarnesylgeraniol => CO2 + PPi + 2-Demethylmenaquinol 8  (cytosol_0)
   Genes: Flavobacterium_frigidarium_S25_bc21__testmultiplegenomes.RAST.CDS.3092

2. S-adenosylmethione:2-demthylmenaquinole methyltransferase (menaquinone 8), EC 2.1.1.163
   S-Adenosyl-L-methionine + 2-Demethylmenaquinol 8 <=> S-Adenosyl-homocysteine + H+ + Menaquinol 8  (cytosol_0)
   Genes: Flavobacterium_frigidarium_S25_bc21__testmultiplegenomes.RAST.CDS.1257

3. GTP 7,8-8,9-dihydrolase, EC 3.5.4.16
   H2O + GTP => Formate + H+ + 7,8-Dihydroneopterin 3'-triphosphate  (cytosol_0)
   Genes: Flavobacterium_frigidarium_S25_bc21__testmultiplegenomes.RAST.CDS.839 or Flavobacterium_frigidarium_S25_bc21__testmultiplegenomes.RAST.CDS.897

Genes: Flavobacterium_frigidarium_S25_bc21__testmultiplegenomes.RAST.CDS.3092, Flavobacterium_frigidarium_S25_bc21__testmultiplegenomes.RAST.CDS.839, Flavobacterium_frigidarium_S25_bc21__testmultiplegenomes.RAST.CDS.897, Flavobacterium_frigidarium_S25_bc21__testmultiplegenomes.RAST.CDS.1257

Subsystem: superpathway of chorismate metabolism